Pathway: Thiamine metabolism - Streptococcus pneumoniae INV200 (serotype 14)
KEGG pathway snv00730
Organism: Streptococcus pneumoniae INV200 (serotype 14) (Prokaryotes > Bacteria > Bacilli > Streptococcus)
The steps and any description are KEGG's general ones. This genome's genes are matched to them by orthology.
Class: Metabolism > Metabolism of cofactors and vitamins

## Thiamine salvage pathway, HMP/HET => TMP (module M00899, complete in this genome)
1) 5-(2-Hydroxyethyl)-4-methylthiazole => 4-Methyl-5-(2-phosphooxyethyl)thiazole. ATP + 5-(2-Hydroxyethyl)-4-methylthiazole <=> ADP + 4-Methyl-5-(2-phosphooxyethyl)thiazole (R04448, EC 2.7.1.50). Catalysed by hydroxyethylthiazole kinase: thiM (SPNINV200_06320), SPNINV200_06390.
2) New starting compound: 4-Amino-5-hydroxymethyl-2-methylpyrimidine => 4-Amino-2-methyl-5-(phosphooxymethyl)pyrimidine. ATP + 4-Amino-5-hydroxymethyl-2-methylpyrimidine <=> ADP + 4-Amino-2-methyl-5-(phosphooxymethyl)pyrimidine (R03471, EC 2.7.1.49). Catalysed by hydroxymethylpyrimidine/phosphomethylpyrimidine kinase: thiD (SPNINV200_06410).
3) 4-Amino-2-methyl-5-(phosphooxymethyl)pyrimidine => 4-Amino-5-hydroxymethyl-2-methylpyrimidine diphosphate. ATP + 4-Amino-2-methyl-5-(phosphooxymethyl)pyrimidine <=> ADP + 4-Amino-5-hydroxymethyl-2-methylpyrimidine diphosphate (R04509, EC 2.7.4.7). Catalysed by hydroxymethylpyrimidine/phosphomethylpyrimidine kinase: thiD.
4) 4-Amino-5-hydroxymethyl-2-methylpyrimidine diphosphate + 4-Methyl-5-(2-phosphooxyethyl)thiazole => Thiamin monophosphate. 4-Amino-5-hydroxymethyl-2-methylpyrimidine diphosphate + 4-Methyl-5-(2-phosphooxyethyl)thiazole <=> Diphosphate + Thiamin monophosphate (R03223, EC 2.5.1.3). Catalysed by thiamine-phosphate pyrophosphorylase: thiE (SPNINV200_06330), thiE (SPNINV200_06400).

## Further reactions
- Adenylyl-[sulfur-carrier protein] => Thiocarboxy-[sulfur-carrier protein]. [Enzyme]-S-sulfanylcysteine + Adenylyl-[sulfur-carrier protein] + Reduced acceptor <=> AMP + Thiocarboxy-[sulfur-carrier protein] + [Enzyme]-cysteine + Acceptor (R07461, EC 2.8.1.4). Catalysed by tRNA uracil 4-sulfurtransferase: thiI (SPNINV200_07800).
- 4-Amino-5-hydroxymethyl-2-methylpyrimidine diphosphate + 2-(2-Carboxy-4-methylthiazol-5-yl)ethyl phosphate => Thiamin monophosphate. 4-Amino-5-hydroxymethyl-2-methylpyrimidine diphosphate + 2-(2-Carboxy-4-methylthiazol-5-yl)ethyl phosphate <=> Thiamin monophosphate + Diphosphate + CO2 (R10712, EC 2.5.1.3). Catalysed by thiamine-phosphate pyrophosphorylase: thiE.
- Thiamin monophosphate => Thiamine. Thiamin monophosphate + H2O <=> Thiamine + Orthophosphate (R02135, EC 3.1.3.100). Catalysed by ribosome biogenesis GTPase / thiamine phosphate phosphatase: engC (SPNINV200_17940).
- Thiamine => Thiamin diphosphate. ATP + Thiamine <=> AMP + Thiamin diphosphate (R00619, EC 2.7.6.2). Catalysed by thiamine pyrophosphokinase: thiN (SPNINV200_17920).
- Thiamin diphosphate => Thiamin monophosphate. Thiamin diphosphate + H2O <=> Thiamin monophosphate + Orthophosphate (R00615, EC 3.6.1.-). Catalysed by ribosome biogenesis GTPase / thiamine phosphate phosphatase: engC.
- Thiamin diphosphate => Thiamin triphosphate. Thiamin diphosphate + ADP <=> Thiamin triphosphate + AMP (R11319, EC 2.7.4.3). Catalysed by adenylate kinase: adk (SPNINV200_02130).
- Thiamine => 4-Amino-5-hydroxymethyl-2-methylpyrimidine + 5-(2-Hydroxyethyl)-4-methylthiazole. Thiamine + H2O <=> 4-Amino-5-hydroxymethyl-2-methylpyrimidine + 5-(2-Hydroxyethyl)-4-methylthiazole + H+ (R02133, EC 3.5.99.2). Catalysed by thiaminase (transcriptional activator TenA): SPNINV200_06310, SPNINV200_06370.
- 4-Amino-5-aminomethyl-2-methylpyrimidine => 4-Amino-5-hydroxymethyl-2-methylpyrimidine. 4-Amino-5-aminomethyl-2-methylpyrimidine + H2O <=> 4-Amino-5-hydroxymethyl-2-methylpyrimidine + Ammonia (R09993, EC 3.5.99.2). Catalysed by thiaminase (transcriptional activator TenA): SPNINV200_06310, SPNINV200_06370.
- [Enzyme]-cysteine + L-Cysteine => [Enzyme]-S-sulfanylcysteine. [Enzyme]-cysteine + L-Cysteine <=> [Enzyme]-S-sulfanylcysteine + L-Alanine (R07460, EC 2.8.1.7). Catalysed by cysteine desulfurase: SPNINV200_11110, SPNINV200_07790.

## Compounds on the reference map, across all species
NAD+; Pyridoxal phosphate; Pyruvate; Glycine; Thiamin diphosphate; L-Tyrosine; L-Cysteine; D-Glyceraldehyde 3-phosphate; Thiamine; Thiamin monophosphate; 4-Amino-5-hydroxymethyl-2-methylpyrimidine; Thiamine acetic acid; Thiamin triphosphate; Aminoimidazole ribotide; 5-(2-Hydroxyethyl)-4-methylthiazole; 4-Methyl-5-(2-phosphooxyethyl)thiazole; 4-Amino-2-methyl-5-(phosphooxymethyl)pyrimidine; 4-Amino-5-hydroxymethyl-2-methylpyrimidine diphosphate; Thiamine aldehyde; 1-Deoxy-D-xylulose 5-phosphate; Iminoglycine; Sulfur-carrier protein; [Enzyme]-cysteine; [Enzyme]-S-sulfanylcysteine; Adenylyl-[sulfur-carrier protein]; Thiocarboxy-[sulfur-carrier protein]; N-Formyl-4-amino-5-aminomethyl-2-methylpyrimidine; 2-[(2R,5Z)-2-Carboxy-4-methylthiazol-5(2H)-ylidene]ethyl phosphate; 2-(2-Carboxy-4-methylthiazol-5-yl)ethyl phosphate; 4-Amino-5-aminomethyl-2-methylpyrimidine; ADP-5-ethyl-4-methylthiazole-2-carboxylate

## Modules complete in this genome
- Thiamine salvage pathway, HMP/HET => TMP (M00899)

## Related pathways
- Glycolysis / Gluconeogenesis; Purine metabolism; Glycine, serine and threonine metabolism; Cysteine and methionine metabolism; Phenylalanine, tyrosine and tryptophan biosynthesis; Vitamin B6 metabolism
